# Pavir.8NG124600 targets (part 2 of 2)

Organism: Panicum virgatum
Source: PlantRegMap

Genes with the motif in their promoter, continued:
Pavir.5NG265100 Pavir.5NG265500 Pavir.5NG272200 Pavir.5NG273200 Pavir.5NG273400 Pavir.5NG280300 Pavir.5NG284500 Pavir.5NG286700 Pavir.5NG292300 Pavir.5NG293100 Pavir.5NG298200 Pavir.5NG298800 Pavir.5NG298900 Pavir.5NG303700 Pavir.5NG304500 Pavir.5NG305800 Pavir.5NG308300 Pavir.5NG315400 Pavir.5NG317400 Pavir.5NG317700 Pavir.5NG321100 Pavir.5NG332300 Pavir.5NG344100 Pavir.5NG345200 Pavir.5NG348100
Pavir.5NG349400 Pavir.5NG352900 Pavir.5NG353400 Pavir.5NG358000 Pavir.5NG362700 Pavir.5NG363500 Pavir.5NG367500 Pavir.5NG367700 Pavir.5NG368100 Pavir.5NG374500 Pavir.5NG376800 Pavir.5NG378900 Pavir.5NG380200 Pavir.5NG390700 Pavir.5NG397800 Pavir.5NG404000 Pavir.5NG414200 Pavir.5NG428500 Pavir.5NG429400 Pavir.5NG434000 Pavir.5NG437100 Pavir.5NG452100 Pavir.5NG453400 Pavir.5NG453700 Pavir.5NG454300
Pavir.5NG455400 Pavir.5NG463900 Pavir.5NG480500 Pavir.5NG480800 Pavir.5NG485000 Pavir.5NG492800 Pavir.5NG493900 Pavir.5NG494300 Pavir.5NG495900 Pavir.5NG497100 Pavir.5NG497600 Pavir.5NG501600 Pavir.5NG502400 Pavir.5NG506800 Pavir.5NG508400 Pavir.5NG512800 Pavir.5NG524300 Pavir.5NG529900 Pavir.5NG538200 Pavir.5NG541700 Pavir.5NG544100 Pavir.5NG546300 Pavir.5NG553400 Pavir.5NG555800 Pavir.5NG558300
Pavir.5NG562800 Pavir.5NG563800 Pavir.5NG565700 Pavir.5NG576800 Pavir.5NG578500 Pavir.5NG585700 Pavir.5NG590300 Pavir.5NG590400 Pavir.5NG591200 Pavir.5NG592200 Pavir.5NG593900 Pavir.5NG608300 Pavir.5NG617300 Pavir.5NG621600 Pavir.5NG630000 Pavir.5NG638900 Pavir.5NG643800 Pavir.5NG643900 Pavir.6KG003800 Pavir.6KG005900 Pavir.6KG006400 Pavir.6KG007000 Pavir.6KG008400 Pavir.6KG009100 Pavir.6KG010200
Pavir.6KG010600 Pavir.6KG012200 Pavir.6KG012800 Pavir.6KG013600 Pavir.6KG014400 Pavir.6KG026800 Pavir.6KG027000 Pavir.6KG032000 Pavir.6KG038000 Pavir.6KG047700 Pavir.6KG049700 Pavir.6KG050900 Pavir.6KG054300 Pavir.6KG059100 Pavir.6KG065100 Pavir.6KG070300 Pavir.6KG075800 Pavir.6KG081100 Pavir.6KG088000 Pavir.6KG094100 Pavir.6KG096200 Pavir.6KG100400 Pavir.6KG103900 Pavir.6KG104400 Pavir.6KG104500
Pavir.6KG116700 Pavir.6KG120400 Pavir.6KG126600 Pavir.6KG135300 Pavir.6KG136700 Pavir.6KG144500 Pavir.6KG145700 Pavir.6KG152200 Pavir.6KG155600 Pavir.6KG156100 Pavir.6KG158000 Pavir.6KG159800 Pavir.6KG160600 Pavir.6KG161500 Pavir.6KG169200 Pavir.6KG171800 Pavir.6KG179100 Pavir.6KG182800 Pavir.6KG187700 Pavir.6KG191600 Pavir.6KG194200 Pavir.6KG195100 Pavir.6KG195600 Pavir.6KG197600 Pavir.6KG206000
Pavir.6KG207500 Pavir.6KG209400 Pavir.6KG210000 Pavir.6KG212800 Pavir.6KG219900 Pavir.6KG240000 Pavir.6KG243000 Pavir.6KG244400 Pavir.6KG245400 Pavir.6KG246500 Pavir.6KG248500 Pavir.6KG249000 Pavir.6KG250000 Pavir.6KG255300 Pavir.6KG268000 Pavir.6KG268100 Pavir.6KG270000 Pavir.6KG271300 Pavir.6KG277800 Pavir.6KG284800 Pavir.6KG305900 Pavir.6KG314400 Pavir.6KG317400 Pavir.6KG325400 Pavir.6KG325600
Pavir.6KG335100 Pavir.6KG371500 Pavir.6KG382900 Pavir.6KG383200 Pavir.6KG385700 Pavir.6KG390500 Pavir.6KG392400 Pavir.6KG392800 Pavir.6KG397300 Pavir.6KG402500 Pavir.6KG403000 Pavir.6KG405500 Pavir.6KG405900 Pavir.6KG412000 Pavir.6KG414000 Pavir.6NG005300 Pavir.6NG010300 Pavir.6NG017100 Pavir.6NG022800 Pavir.6NG028900 Pavir.6NG031600 Pavir.6NG035400 Pavir.6NG080000 Pavir.6NG094800 Pavir.6NG095800
Pavir.6NG110700 Pavir.6NG110800 Pavir.6NG133100 Pavir.6NG135900 Pavir.6NG157100 Pavir.6NG159600 Pavir.6NG173400 Pavir.6NG180100 Pavir.6NG183600 Pavir.6NG185200 Pavir.6NG187700 Pavir.6NG190000 Pavir.6NG196800 Pavir.6NG200800 Pavir.6NG202400 Pavir.6NG208800 Pavir.6NG208900 Pavir.6NG212100 Pavir.6NG217000 Pavir.6NG223000 Pavir.6NG228700 Pavir.6NG232400 Pavir.6NG232800 Pavir.6NG238600 Pavir.6NG240000
Pavir.6NG241000 Pavir.6NG245200 Pavir.6NG252700 Pavir.6NG256800 Pavir.6NG257700 Pavir.6NG259900 Pavir.6NG268900 Pavir.6NG271100 Pavir.6NG271600 Pavir.6NG272300 Pavir.6NG276400 Pavir.6NG276900 Pavir.6NG280500 Pavir.6NG303800 Pavir.6NG309500 Pavir.6NG310600 Pavir.6NG311400 Pavir.6NG331300 Pavir.6NG332300 Pavir.6NG337500 Pavir.6NG339300 Pavir.6NG342100 Pavir.6NG348900 Pavir.6NG355600 Pavir.6NG356200
Pavir.6NG357700 Pavir.6NG359300 Pavir.7KG005600 Pavir.7KG015300 Pavir.7KG019500 Pavir.7KG019600 Pavir.7KG019700 Pavir.7KG022700 Pavir.7KG024500 Pavir.7KG032900 Pavir.7KG039900 Pavir.7KG041800 Pavir.7KG044400 Pavir.7KG045900 Pavir.7KG050100 Pavir.7KG055700 Pavir.7KG063300 Pavir.7KG077000 Pavir.7KG081500 Pavir.7KG084300 Pavir.7KG084700 Pavir.7KG084900 Pavir.7KG104600 Pavir.7KG105000 Pavir.7KG119000
Pavir.7KG124300 Pavir.7KG129700 Pavir.7KG133100 Pavir.7KG141300 Pavir.7KG141900 Pavir.7KG151100 Pavir.7KG158700 Pavir.7KG162300 Pavir.7KG170800 Pavir.7KG176000 Pavir.7KG183700 Pavir.7KG193500 Pavir.7KG195500 Pavir.7KG196700 Pavir.7KG205400 Pavir.7KG209300 Pavir.7KG216100 Pavir.7KG217800 Pavir.7KG217900 Pavir.7KG223900 Pavir.7KG225900 Pavir.7KG227400 Pavir.7KG242700 Pavir.7KG242800 Pavir.7KG245200
Pavir.7KG245800 Pavir.7KG247000 Pavir.7KG248400 Pavir.7KG249900 Pavir.7KG250200 Pavir.7KG266100 Pavir.7KG267400 Pavir.7KG284100 Pavir.7KG286100 Pavir.7KG288500 Pavir.7KG288600 Pavir.7KG293200 Pavir.7KG300900 Pavir.7KG304700 Pavir.7KG315400 Pavir.7KG318900 Pavir.7KG320500 Pavir.7KG323800 Pavir.7KG325700 Pavir.7KG326400 Pavir.7KG331300 Pavir.7KG331800 Pavir.7KG338300 Pavir.7KG340400 Pavir.7KG345500
Pavir.7KG346300 Pavir.7KG352200 Pavir.7KG357300 Pavir.7KG358700 Pavir.7KG364500 Pavir.7KG396800 Pavir.7KG400800 Pavir.7KG410900 Pavir.7KG418800 Pavir.7KG424200 Pavir.7KG433600 Pavir.7KG435400 Pavir.7NG001400 Pavir.7NG002200 Pavir.7NG004700 Pavir.7NG006100 Pavir.7NG015700 Pavir.7NG015800 Pavir.7NG022100 Pavir.7NG035900 Pavir.7NG043700 Pavir.7NG055500 Pavir.7NG070400 Pavir.7NG071200 Pavir.7NG079500
Pavir.7NG081100 Pavir.7NG082000 Pavir.7NG093000 Pavir.7NG097100 Pavir.7NG097900 Pavir.7NG098000 Pavir.7NG105800 Pavir.7NG117900 Pavir.7NG134400 Pavir.7NG136400 Pavir.7NG138200 Pavir.7NG147200 Pavir.7NG148900 Pavir.7NG157100 Pavir.7NG166300 Pavir.7NG176600 Pavir.7NG188100 Pavir.7NG188200 Pavir.7NG192400 Pavir.7NG200200 Pavir.7NG204700 Pavir.7NG207600 Pavir.7NG217600 Pavir.7NG220700 Pavir.7NG222100
Pavir.7NG222700 Pavir.7NG222800 Pavir.7NG227400 Pavir.7NG232500 Pavir.7NG246500 Pavir.7NG252700 Pavir.7NG255300 Pavir.7NG257700 Pavir.7NG264300 Pavir.7NG267900 Pavir.7NG283200 Pavir.7NG285000 Pavir.7NG289700 Pavir.7NG297800 Pavir.7NG305900 Pavir.7NG308600 Pavir.7NG311200 Pavir.7NG313900 Pavir.7NG315400 Pavir.7NG329500 Pavir.7NG336700 Pavir.7NG347400 Pavir.7NG349000 Pavir.7NG366700 Pavir.7NG372500
Pavir.7NG383100 Pavir.7NG393700 Pavir.7NG393800 Pavir.7NG394800 Pavir.7NG399500 Pavir.7NG401600 Pavir.7NG403300 Pavir.7NG406300 Pavir.7NG407300 Pavir.7NG412600 Pavir.7NG421300 Pavir.7NG425500 Pavir.7NG425600 Pavir.7NG427600 Pavir.7NG435000 Pavir.7NG436500 Pavir.7NG436800 Pavir.7NG436900 Pavir.7NG445100 Pavir.7NG446600 Pavir.7NG446800 Pavir.7NG449000 Pavir.8KG001800 Pavir.8KG016900 Pavir.8KG017200
Pavir.8KG033700 Pavir.8KG034800 Pavir.8KG035700 Pavir.8KG036600 Pavir.8KG044500 Pavir.8KG044800 Pavir.8KG045400 Pavir.8KG045500 Pavir.8KG049500 Pavir.8KG053800 Pavir.8KG056600 Pavir.8KG060400 Pavir.8KG061700 Pavir.8KG070300 Pavir.8KG075900 Pavir.8KG076900 Pavir.8KG079600 Pavir.8KG081900 Pavir.8KG088700 Pavir.8KG089300 Pavir.8KG090000 Pavir.8KG091000 Pavir.8KG091600 Pavir.8KG091900 Pavir.8KG092600
Pavir.8KG092900 Pavir.8KG095000 Pavir.8KG097100 Pavir.8KG105100 Pavir.8KG117700 Pavir.8KG123300 Pavir.8KG128200 Pavir.8KG140200 Pavir.8KG150300 Pavir.8KG150600 Pavir.8KG150700 Pavir.8KG155600 Pavir.8KG156500 Pavir.8KG156800 Pavir.8KG167200 Pavir.8KG168200 Pavir.8KG169100 Pavir.8KG171500 Pavir.8KG172600 Pavir.8KG175300 Pavir.8KG176900 Pavir.8KG186200 Pavir.8KG187700 Pavir.8KG195500 Pavir.8KG209200
Pavir.8KG218900 Pavir.8KG221800 Pavir.8KG228700 Pavir.8KG236100 Pavir.8KG242100 Pavir.8KG246200 Pavir.8KG246800 Pavir.8KG249900 Pavir.8KG253900 Pavir.8KG260000 Pavir.8KG261300 Pavir.8KG262000 Pavir.8KG265200 Pavir.8KG276200 Pavir.8KG276600 Pavir.8KG276900 Pavir.8KG279700 Pavir.8KG281400 Pavir.8KG291600 Pavir.8KG295900 Pavir.8KG299600 Pavir.8KG301600 Pavir.8KG307300 Pavir.8KG318900 Pavir.8KG326600
Pavir.8KG341100 Pavir.8KG345400 Pavir.8KG348500 Pavir.8KG361000 Pavir.8KG363500 Pavir.8KG365700 Pavir.8KG365900 Pavir.8KG367200 Pavir.8KG367600 Pavir.8KG371600 Pavir.8KG373200 Pavir.8KG375100 Pavir.8KG398800 Pavir.8NG005900 Pavir.8NG006000 Pavir.8NG006100 Pavir.8NG006200 Pavir.8NG007800 Pavir.8NG007900 Pavir.8NG010100 Pavir.8NG012800 Pavir.8NG017200 Pavir.8NG017600 Pavir.8NG017800 Pavir.8NG025000
Pavir.8NG028600 Pavir.8NG046700 Pavir.8NG050100 Pavir.8NG052200 Pavir.8NG054800 Pavir.8NG060600 Pavir.8NG065600 Pavir.8NG070400 Pavir.8NG074900 Pavir.8NG075200 Pavir.8NG082600 Pavir.8NG086300 Pavir.8NG095700 Pavir.8NG101400 Pavir.8NG101600 Pavir.8NG104600 Pavir.8NG114400 Pavir.8NG121200 Pavir.8NG122900 Pavir.8NG126700 Pavir.8NG133300 Pavir.8NG148500 Pavir.8NG153600 Pavir.8NG157700 Pavir.8NG159300
Pavir.8NG164700 Pavir.8NG168900 Pavir.8NG172600 Pavir.8NG174200 Pavir.8NG184200 Pavir.8NG185500 Pavir.8NG193600 Pavir.8NG194000 Pavir.8NG196500 Pavir.8NG197600 Pavir.8NG197700 Pavir.8NG198500 Pavir.8NG202000 Pavir.8NG208400 Pavir.8NG212200 Pavir.8NG212600 Pavir.8NG220900 Pavir.8NG227000 Pavir.8NG229400 Pavir.8NG229700 Pavir.8NG230800 Pavir.8NG231200 Pavir.8NG240100 Pavir.8NG240500 Pavir.8NG243000
Pavir.8NG244000 Pavir.8NG244900 Pavir.8NG245200 Pavir.8NG263200 Pavir.8NG263600 Pavir.8NG264200 Pavir.8NG266700 Pavir.8NG267600 Pavir.8NG274400 Pavir.8NG277400 Pavir.8NG277700 Pavir.8NG293100 Pavir.8NG295800 Pavir.8NG296700 Pavir.8NG299200 Pavir.8NG300100 Pavir.8NG316300 Pavir.8NG319700 Pavir.8NG320600 Pavir.8NG321200 Pavir.8NG324000 Pavir.8NG325700 Pavir.8NG333200 Pavir.8NG335000 Pavir.8NG337200
Pavir.8NG339100 Pavir.8NG343400 Pavir.8NG343900 Pavir.8NG346800 Pavir.8NG352100 Pavir.9KG014700 Pavir.9KG024400 Pavir.9KG024900 Pavir.9KG025000 Pavir.9KG031900 Pavir.9KG035200 Pavir.9KG037900 Pavir.9KG049300 Pavir.9KG050800 Pavir.9KG050900 Pavir.9KG061900 Pavir.9KG062700 Pavir.9KG063600 Pavir.9KG066500 Pavir.9KG067700 Pavir.9KG068600 Pavir.9KG070100 Pavir.9KG078500 Pavir.9KG079500 Pavir.9KG081500
Pavir.9KG083100 Pavir.9KG083200 Pavir.9KG084600 Pavir.9KG091500 Pavir.9KG096000 Pavir.9KG105000 Pavir.9KG111700 Pavir.9KG114600 Pavir.9KG123400 Pavir.9KG123500 Pavir.9KG126700 Pavir.9KG128600 Pavir.9KG131200 Pavir.9KG135900 Pavir.9KG138300 Pavir.9KG155400 Pavir.9KG157200 Pavir.9KG175700 Pavir.9KG183000 Pavir.9KG190800 Pavir.9KG191000 Pavir.9KG192900 Pavir.9KG194800 Pavir.9KG200300 Pavir.9KG203600
Pavir.9KG205700 Pavir.9KG220900 Pavir.9KG239900 Pavir.9KG245100 Pavir.9KG250200 Pavir.9KG251900 Pavir.9KG253900 Pavir.9KG254000 Pavir.9KG257200 Pavir.9KG257600 Pavir.9KG264800 Pavir.9KG265500 Pavir.9KG267200 Pavir.9KG269400 Pavir.9KG270700 Pavir.9KG272900 Pavir.9KG274600 Pavir.9KG287000 Pavir.9KG289800 Pavir.9KG295800 Pavir.9KG317400 Pavir.9KG338400 Pavir.9KG357300 Pavir.9KG358500 Pavir.9KG361400
Pavir.9KG364400 Pavir.9KG368100 Pavir.9KG369100 Pavir.9KG383600 Pavir.9KG389700 Pavir.9KG392000 Pavir.9KG393700 Pavir.9KG396900 Pavir.9KG398900 Pavir.9KG404700 Pavir.9KG409700 Pavir.9KG417300 Pavir.9KG418300 Pavir.9KG419600 Pavir.9KG433700 Pavir.9KG434800 Pavir.9KG438900 Pavir.9KG439200 Pavir.9KG445000 Pavir.9KG446900 Pavir.9KG451800 Pavir.9KG452800 Pavir.9KG454000 Pavir.9KG458600 Pavir.9KG483700
Pavir.9KG490600 Pavir.9KG501300 Pavir.9KG505300 Pavir.9KG508300 Pavir.9KG514500 Pavir.9KG519000 Pavir.9KG522500 Pavir.9KG523000 Pavir.9KG533000 Pavir.9KG534400 Pavir.9KG542600 Pavir.9KG559000 Pavir.9KG561100 Pavir.9KG563400 Pavir.9KG566800 Pavir.9KG572200 Pavir.9KG576000 Pavir.9KG581300 Pavir.9KG582900 Pavir.9KG598800 Pavir.9KG602300 Pavir.9KG605200 Pavir.9KG605300 Pavir.9KG614300 Pavir.9KG616000
Pavir.9KG620700 Pavir.9KG626900 Pavir.9KG639300 Pavir.9KG643000 Pavir.9KG645200 Pavir.9KG646500 Pavir.9NG003900 Pavir.9NG005900 Pavir.9NG010700 Pavir.9NG019500 Pavir.9NG019900 Pavir.9NG023000 Pavir.9NG023200 Pavir.9NG023600 Pavir.9NG025700 Pavir.9NG026600 Pavir.9NG028600 Pavir.9NG032300 Pavir.9NG033400 Pavir.9NG035000 Pavir.9NG036600 Pavir.9NG039600 Pavir.9NG046500 Pavir.9NG052800 Pavir.9NG053400
Pavir.9NG054600 Pavir.9NG066400 Pavir.9NG071900 Pavir.9NG076600 Pavir.9NG078300 Pavir.9NG080700 Pavir.9NG090500 Pavir.9NG093000 Pavir.9NG094800 Pavir.9NG096500 Pavir.9NG098400 Pavir.9NG101800 Pavir.9NG102800 Pavir.9NG107000 Pavir.9NG112100 Pavir.9NG117300 Pavir.9NG117800 Pavir.9NG118700 Pavir.9NG119100 Pavir.9NG131200 Pavir.9NG138900 Pavir.9NG142800 Pavir.9NG145100 Pavir.9NG150500 Pavir.9NG151400
Pavir.9NG151700 Pavir.9NG152400 Pavir.9NG152600 Pavir.9NG158500 Pavir.9NG159200 Pavir.9NG174700 Pavir.9NG179600 Pavir.9NG183600 Pavir.9NG185500 Pavir.9NG188800 Pavir.9NG191100 Pavir.9NG192800 Pavir.9NG196000 Pavir.9NG196600 Pavir.9NG198600 Pavir.9NG200800 Pavir.9NG204400 Pavir.9NG208300 Pavir.9NG211300 Pavir.9NG218200 Pavir.9NG227700 Pavir.9NG229000 Pavir.9NG235500 Pavir.9NG236300 Pavir.9NG236400
Pavir.9NG238000 Pavir.9NG238600 Pavir.9NG241700 Pavir.9NG252900 Pavir.9NG258400 Pavir.9NG260600 Pavir.9NG262100 Pavir.9NG262600 Pavir.9NG268200 Pavir.9NG273200 Pavir.9NG274900 Pavir.9NG288000 Pavir.9NG290900 Pavir.9NG293600 Pavir.9NG297100 Pavir.9NG299700 Pavir.9NG301100 Pavir.9NG308400 Pavir.9NG313400 Pavir.9NG320900 Pavir.9NG332000 Pavir.9NG334300 Pavir.9NG344400 Pavir.9NG346300 Pavir.9NG353200
Pavir.9NG355300 Pavir.9NG357000 Pavir.9NG359700 Pavir.9NG363700 Pavir.9NG366100 Pavir.9NG368900 Pavir.9NG370300 Pavir.9NG370600 Pavir.9NG371500 Pavir.9NG371600 Pavir.9NG375300 Pavir.9NG380300 Pavir.9NG385600 Pavir.9NG400500 Pavir.9NG407000 Pavir.9NG413900 Pavir.9NG417300 Pavir.9NG421800 Pavir.9NG423700 Pavir.9NG434800 Pavir.9NG442400 Pavir.9NG448300 Pavir.9NG449200 Pavir.9NG450700 Pavir.9NG450900
Pavir.9NG452100 Pavir.9NG452200 Pavir.9NG460200 Pavir.9NG464100 Pavir.9NG473500 Pavir.9NG481400 Pavir.9NG488500 Pavir.9NG496400 Pavir.9NG497300 Pavir.9NG504400 Pavir.9NG506800 Pavir.9NG512000 Pavir.9NG522800 Pavir.9NG529700 Pavir.9NG530700 Pavir.9NG531000 Pavir.9NG531400 Pavir.9NG542900 Pavir.9NG543300 Pavir.9NG544000 Pavir.9NG549300 Pavir.9NG551100 Pavir.9NG560400 Pavir.9NG560600 Pavir.9NG566700
Pavir.9NG579700 Pavir.9NG582400 Pavir.9NG583400 Pavir.9NG594600 Pavir.9NG600000 Pavir.9NG600500 Pavir.9NG609700 Pavir.9NG611500 Pavir.9NG613100 Pavir.9NG616800 Pavir.9NG616900 Pavir.9NG621100 Pavir.9NG625800 Pavir.9NG629300 Pavir.9NG629400 Pavir.9NG630700 Pavir.9NG631000 Pavir.9NG640000 Pavir.9NG641500 Pavir.9NG645100 Pavir.9NG656400 Pavir.9NG658900 Pavir.9NG672000 Pavir.9NG673200 Pavir.9NG673300
Pavir.9NG674200 Pavir.9NG674300 Pavir.9NG678700 Pavir.9NG685500 Pavir.9NG687200 Pavir.9NG687900 Pavir.9NG700700 Pavir.9NG701400 Pavir.9NG709600 Pavir.9NG721700 Pavir.9NG722100 Pavir.9NG725600 Pavir.9NG731900 Pavir.9NG740400 Pavir.9NG742200 Pavir.9NG756500 Pavir.9NG759400 Pavir.9NG763300 Pavir.9NG768200 Pavir.9NG779700 Pavir.9NG804600 Pavir.9NG804700 Pavir.9NG804800 Pavir.9NG806600 Pavir.9NG815700
Pavir.9NG824300 Pavir.9NG826000 Pavir.9NG828500 Pavir.9NG833600 Pavir.9NG839300 Pavir.9NG839900 Pavir.9NG849800 Pavir.9NG854300 Pavir.9NG855200 Pavir.J005500 Pavir.J010600 Pavir.J011600 Pavir.J023000 Pavir.J026100 Pavir.J026700 Pavir.J045300 Pavir.J046500 Pavir.J048000 Pavir.J073700 Pavir.J084400 Pavir.J092500 Pavir.J109300 Pavir.J112300 Pavir.J114400 Pavir.J115100
Pavir.J116800 Pavir.J119800 Pavir.J121100 Pavir.J126100 Pavir.J137700 Pavir.J151200 Pavir.J155500 Pavir.J157300 Pavir.J158800 Pavir.J169400 Pavir.J170400 Pavir.J171300 Pavir.J176900 Pavir.J182700 Pavir.J194300 Pavir.J202900 Pavir.J211600 Pavir.J217600 Pavir.J221100 Pavir.J228600 Pavir.J229900 Pavir.J233000 Pavir.J235600 Pavir.J236300 Pavir.J240400
Pavir.J247300 Pavir.J263700 Pavir.J269300 Pavir.J280100 Pavir.J286400 Pavir.J299100 Pavir.J299600 Pavir.J304400 Pavir.J305300 Pavir.J307300 Pavir.J310700 Pavir.J335300 Pavir.J340900 Pavir.J341100 Pavir.J341200 Pavir.J348400 Pavir.J348500 Pavir.J361300 Pavir.J361400 Pavir.J372400 Pavir.J376900 Pavir.J377400 Pavir.J379000 Pavir.J382200 Pavir.J392900
Pavir.J393100 Pavir.J407400 Pavir.J409600 Pavir.J409900 Pavir.J410400 Pavir.J423000 Pavir.J423100 Pavir.J426800 Pavir.J431100 Pavir.J431900 Pavir.J432000 Pavir.J434900 Pavir.J439000 Pavir.J439800 Pavir.J458400 Pavir.J461900 Pavir.J462800 Pavir.J466200 Pavir.J466300 Pavir.J470700 Pavir.J485800 Pavir.J500800 Pavir.J503700 Pavir.J505100 Pavir.J516300
Pavir.J517100 Pavir.J520300 Pavir.J526300 Pavir.J535300 Pavir.J538000 Pavir.J553400 Pavir.J557200 Pavir.J557800 Pavir.J564200 Pavir.J564400 Pavir.J567300 Pavir.J576500 Pavir.J577200 Pavir.J577700 Pavir.J578200 Pavir.J581900 Pavir.J589000 Pavir.J590700 Pavir.J591700 Pavir.J596800 Pavir.J606100 Pavir.J611200 Pavir.J612800 Pavir.J613400 Pavir.J621700
Pavir.J634900 Pavir.J635400 Pavir.J637400 Pavir.J642400 Pavir.J642800 Pavir.J652900 Pavir.J655300 Pavir.J658400 Pavir.J664300 Pavir.J664400 Pavir.J674000 Pavir.J679300 Pavir.J689000 Pavir.J692300 Pavir.J694900 Pavir.J700200 Pavir.J703900 Pavir.J706800 Pavir.J721700 Pavir.J725300 Pavir.J733600 Pavir.J737600 Pavir.J743100 Pavir.J756200 Pavir.J758100
Pavir.J761800 Pavir.J764300 Pavir.J766600 Pavir.J766800 Pavir.J773000 Pavir.J774000 Pavir.J776200 Pavir.J778600 Pavir.J780700 Pavir.J785100 Pavir.J787100 Pavir.J787800
